alpha-Linolenic acid metabolism - Brevibacterium linens BS258
KEGG pathway bly00592
Organism: Brevibacterium linens BS258 (Prokaryotes > Bacteria > Actinomycetota > Brevibacterium)
Derived from the reference map by orthology, which does not show that the pathway is active here.
Class: Metabolism > Lipid metabolism

## Reactions
- OPC8-CoA => trans-2-Enoyl-OPC8-CoA. OPC8-CoA + FAD <=> trans-2-Enoyl-OPC8-CoA + FADH2 (R07888, EC 1.3.3.6). Catalysed by acyl-CoA oxidase: A2T55_09435.
- 3-Oxo-OPC8-CoA => OPC6-CoA. OPC6-CoA + Acetyl-CoA <=> CoA + 3-Oxo-OPC8-CoA (R07891, EC 2.3.1.16). Catalysed by acetyl-CoA acyltransferase: A2T55_03290, A2T55_10810.
- OPC6-CoA => trans-2-Enoyl-OPC6-CoA. OPC6-CoA + FAD <=> trans-2-Enoyl-OPC6-CoA + FADH2 (R07892, EC 1.3.3.6). Catalysed by acyl-CoA oxidase: A2T55_09435.
- 3-Oxo-OPC6-CoA => OPC4-CoA. OPC4-CoA + Acetyl-CoA <=> CoA + 3-Oxo-OPC6-CoA (R07895, EC 2.3.1.16). Catalysed by acetyl-CoA acyltransferase: A2T55_03290, A2T55_10810.
- OPC4-CoA => trans-2-Enoyl-OPC4-CoA. OPC4-CoA + FAD <=> trans-2-Enoyl-OPC4-CoA + FADH2 (R07896, EC 1.3.3.6). Catalysed by acyl-CoA oxidase: A2T55_09435.
- 3-Oxo-OPC4-CoA => (+)-7-Isojasmonic acid CoA. (+)-7-Isojasmonic acid CoA + Acetyl-CoA <=> CoA + 3-Oxo-OPC4-CoA (R07899, EC 2.3.1.16). Catalysed by acetyl-CoA acyltransferase: A2T55_03290, A2T55_10810.
